O-Antigen repeat unit biosynthesis - Mycolicibacterium diernhoferi
KEGG pathway mdf00542
Organism: Mycolicibacterium diernhoferi (Prokaryotes > Bacteria > Actinomycetota > Mycolicibacterium)
Derived from the reference map by orthology, which does not show that the pathway is active here.
Class: Metabolism > Glycan biosynthesis and metabolism

O-antigen is a repetitive glycan polymer synthesized as the most variable part in the lipopolysaccharide (LPS) biosynthesis (map00541). Structural diversity of O-antigen repeat units results from genetic diversity as summarized here for completely sequenced Escherichia coli genomes, many of which are for pathogenic strains.

## Genes
* K0O62_21165: undecaprenyl/decaprenyl-phosphate alpha-N-acetylglucosaminyl 1-phosphate transferase [K02851; EC 2.7.8.33, 2.7.8.35]
